Pathway: Fatty acid biosynthesis - Flavobacterium cupriresistens
KEGG pathway fcg00061
Organism: Flavobacterium cupriresistens (Prokaryotes > Bacteria > Bacteroidota > Flavobacterium)
Projected from a reference pathway through KEGG orthologs, so not all of it need apply to this organism.
Class: Metabolism > Lipid metabolism

[Fatty acid biosynthesis, elongation (module M00083, complete in this genome)]
(1) Acetyl-[acyl-carrier protein] + Malonyl-[acyl-carrier protein] => Acetoacetyl-[acp]. Acetyl-[acyl-carrier protein] + Malonyl-[acyl-carrier protein] <=> Acetoacetyl-[acp] + CO2 + Acyl-carrier protein (R04355, EC 2.3.1.179, 2.3.1.41). Catalysed by 3-oxoacyl-[acyl-carrier-protein] synthase I: LNP23_05010, LNP23_05030, LNP23_05095, LNP23_16635; 3-oxoacyl-[acyl-carrier-protein] synthase II: fabF (LNP23_05295).
(2) Acetoacetyl-[acp] <=> (3R)-3-Hydroxybutanoyl-[acyl-carrier protein]. (3R)-3-Hydroxybutanoyl-[acyl-carrier protein] + NADP+ <=> Acetoacetyl-[acp] + NADPH + H+ (R04533, EC 1.1.1.100). Catalysed by 3-oxoacyl-[acyl-carrier protein] reductase: fabG (LNP23_05100), fabG (LNP23_15710).
(3) (3R)-3-Hydroxybutanoyl-[acyl-carrier protein] <=> But-2-enoyl-[acyl-carrier protein]. (3R)-3-Hydroxybutanoyl-[acyl-carrier protein] <=> But-2-enoyl-[acyl-carrier protein] + H2O (R04428, EC 4.2.1.59). Catalysed by 3-hydroxyacyl-[acyl-carrier-protein] dehydratase: LNP23_04970, LNP23_16630; UDP-3-O-[3-hydroxymyristoyl] N-acetylglucosamine deacetylase / 3-hydroxyacyl-[acyl-carrier-protein] dehydratase: LNP23_15785.
(4) But-2-enoyl-[acyl-carrier protein] <=> Butyryl-[acp]. Butyryl-[acp] + NAD+ <=> But-2-enoyl-[acyl-carrier protein] + NADH + H+ (R04429, EC 1.3.1.9). Catalysed by enoyl-[acyl-carrier protein] reductase / trans-2-enoyl-CoA reductase (NAD+): LNP23_14290; enoyl-[acyl-carrier protein] reductase II: LNP23_12540.
(5) Butyryl-[acp] + Malonyl-[acyl-carrier protein] => 3-Oxohexanoyl-[acp]. Butyryl-[acp] + Malonyl-[acyl-carrier protein] <=> 3-Oxohexanoyl-[acp] + CO2 + Acyl-carrier protein (R04952, EC 2.3.1.179, 2.3.1.41). Catalysed by 3-oxoacyl-[acyl-carrier-protein] synthase I: LNP23_05010, LNP23_05030, LNP23_05095, LNP23_16635; 3-oxoacyl-[acyl-carrier-protein] synthase II: fabF.
(6) 3-Oxohexanoyl-[acp] <=> (3R)-3-Hydroxyhexanoyl-[acyl-carrier protein]. (3R)-3-Hydroxyhexanoyl-[acyl-carrier protein] + NADP+ <=> 3-Oxohexanoyl-[acp] + NADPH + H+ (R04953, EC 1.1.1.100). Catalysed by 3-oxoacyl-[acyl-carrier protein] reductase: fabG.
(7) (3R)-3-Hydroxyhexanoyl-[acyl-carrier protein] <=> trans-Hex-2-enoyl-[acp]. (3R)-3-Hydroxyhexanoyl-[acyl-carrier protein] <=> trans-Hex-2-enoyl-[acp] + H2O (R04954, EC 4.2.1.59). Catalysed by 3-hydroxyacyl-[acyl-carrier-protein] dehydratase: LNP23_04970, LNP23_16630; UDP-3-O-[3-hydroxymyristoyl] N-acetylglucosamine deacetylase / 3-hydroxyacyl-[acyl-carrier-protein] dehydratase: LNP23_15785.
(8) trans-Hex-2-enoyl-[acp] <=> Hexanoyl-[acp]. Hexanoyl-[acp] + NAD+ <=> trans-Hex-2-enoyl-[acp] + NADH + H+ (R04955, EC 1.3.1.9). Catalysed by enoyl-[acyl-carrier protein] reductase / trans-2-enoyl-CoA reductase (NAD+): LNP23_14290; enoyl-[acyl-carrier protein] reductase II: LNP23_12540.
(9) Hexanoyl-[acp] + Malonyl-[acyl-carrier protein] => 3-Oxooctanoyl-[acp]. Hexanoyl-[acp] + Malonyl-[acyl-carrier protein] <=> 3-Oxooctanoyl-[acp] + CO2 + Acyl-carrier protein (R04957, EC 2.3.1.179, 2.3.1.41). Catalysed by 3-oxoacyl-[acyl-carrier-protein] synthase I: LNP23_05010, LNP23_05030, LNP23_05095, LNP23_16635; 3-oxoacyl-[acyl-carrier-protein] synthase II: fabF.
(10) 3-Oxooctanoyl-[acp] <=> (3R)-3-Hydroxyoctanoyl-[acyl-carrier protein]. (3R)-3-Hydroxyoctanoyl-[acyl-carrier protein] + NADP+ <=> 3-Oxooctanoyl-[acp] + NADPH + H+ (R04536, EC 1.1.1.100). Catalysed by 3-oxoacyl-[acyl-carrier protein] reductase: fabG.
(11) (3R)-3-Hydroxyoctanoyl-[acyl-carrier protein] <=> trans-Oct-2-enoyl-[acp]. (3R)-3-Hydroxyoctanoyl-[acyl-carrier protein] <=> trans-Oct-2-enoyl-[acp] + H2O (R04537, EC 4.2.1.59). Catalysed by 3-hydroxyacyl-[acyl-carrier-protein] dehydratase: LNP23_04970, LNP23_16630; UDP-3-O-[3-hydroxymyristoyl] N-acetylglucosamine deacetylase / 3-hydroxyacyl-[acyl-carrier-protein] dehydratase: LNP23_15785.
(12) trans-Oct-2-enoyl-[acp] <=> Octanoyl-[acp]. Octanoyl-[acp] + NAD+ <=> trans-Oct-2-enoyl-[acp] + NADH + H+ (R04958, EC 1.3.1.9). Catalysed by enoyl-[acyl-carrier protein] reductase / trans-2-enoyl-CoA reductase (NAD+): LNP23_14290; enoyl-[acyl-carrier protein] reductase II: LNP23_12540.
(13) Octanoyl-[acp] + Malonyl-[acyl-carrier protein] => 3-Oxodecanoyl-[acp]. Octanoyl-[acp] + Malonyl-[acyl-carrier protein] <=> 3-Oxodecanoyl-[acp] + CO2 + Acyl-carrier protein (R04960, EC 2.3.1.179, 2.3.1.41). Catalysed by 3-oxoacyl-[acyl-carrier-protein] synthase I: LNP23_05010, LNP23_05030, LNP23_05095, LNP23_16635; 3-oxoacyl-[acyl-carrier-protein] synthase II: fabF.
(14) 3-Oxodecanoyl-[acp] <=> (3R)-3-Hydroxydecanoyl-[acyl-carrier protein]. (3R)-3-Hydroxydecanoyl-[acyl-carrier protein] + NADP+ <=> 3-Oxodecanoyl-[acp] + NADPH (R04534, EC 1.1.1.100). Catalysed by 3-oxoacyl-[acyl-carrier protein] reductase: fabG.
(15) (3R)-3-Hydroxydecanoyl-[acyl-carrier protein] <=> trans-Dec-2-enoyl-[acp]. (3R)-3-Hydroxydecanoyl-[acyl-carrier protein] <=> trans-Dec-2-enoyl-[acp] + H2O (R04535, EC 4.2.1.59). Catalysed by 3-hydroxyacyl-[acyl-carrier-protein] dehydratase: LNP23_04970, LNP23_16630; UDP-3-O-[3-hydroxymyristoyl] N-acetylglucosamine deacetylase / 3-hydroxyacyl-[acyl-carrier-protein] dehydratase: LNP23_15785.
(16) trans-Dec-2-enoyl-[acp] <=> Decanoyl-[acp]. Decanoyl-[acp] + NAD+ <=> trans-Dec-2-enoyl-[acp] + NADH + H+ (R04961, EC 1.3.1.9). Catalysed by enoyl-[acyl-carrier protein] reductase / trans-2-enoyl-CoA reductase (NAD+): LNP23_14290; enoyl-[acyl-carrier protein] reductase II: LNP23_12540.
(17) Decanoyl-[acp] + Malonyl-[acyl-carrier protein] => 3-Oxododecanoyl-[acp]. Decanoyl-[acp] + Malonyl-[acyl-carrier protein] <=> 3-Oxododecanoyl-[acp] + CO2 + Acyl-carrier protein (R04963, EC 2.3.1.179, 2.3.1.41). Catalysed by 3-oxoacyl-[acyl-carrier-protein] synthase I: LNP23_05010, LNP23_05030, LNP23_05095, LNP23_16635; 3-oxoacyl-[acyl-carrier-protein] synthase II: fabF.
(18) 3-Oxododecanoyl-[acp] <=> (3R)-3-Hydroxydodecanoyl-[acyl-carrier protein]. (3R)-3-Hydroxydodecanoyl-[acyl-carrier protein] + NADP+ <=> 3-Oxododecanoyl-[acp] + NADPH + H+ (R04964, EC 1.1.1.100). Catalysed by 3-oxoacyl-[acyl-carrier protein] reductase: fabG.
(19) (3R)-3-Hydroxydodecanoyl-[acyl-carrier protein] <=> trans-Dodec-2-enoyl-[acp]. (3R)-3-Hydroxydodecanoyl-[acyl-carrier protein] <=> trans-Dodec-2-enoyl-[acp] + H2O (R04965, EC 4.2.1.59). Catalysed by 3-hydroxyacyl-[acyl-carrier-protein] dehydratase: LNP23_04970, LNP23_16630; UDP-3-O-[3-hydroxymyristoyl] N-acetylglucosamine deacetylase / 3-hydroxyacyl-[acyl-carrier-protein] dehydratase: LNP23_15785.
(20) trans-Dodec-2-enoyl-[acp] <=> Dodecanoyl-[acyl-carrier protein]. Dodecanoyl-[acyl-carrier protein] + NAD+ <=> trans-Dodec-2-enoyl-[acp] + NADH + H+ (R04724, EC 1.3.1.9). Catalysed by enoyl-[acyl-carrier protein] reductase / trans-2-enoyl-CoA reductase (NAD+): LNP23_14290; enoyl-[acyl-carrier protein] reductase II: LNP23_12540.
(21) Dodecanoyl-[acyl-carrier protein] + Malonyl-[acyl-carrier protein] => 3-Oxotetradecanoyl-[acp]. Dodecanoyl-[acyl-carrier protein] + Malonyl-[acyl-carrier protein] <=> 3-Oxotetradecanoyl-[acp] + CO2 + Acyl-carrier protein (R04726, EC 2.3.1.179, 2.3.1.41). Catalysed by 3-oxoacyl-[acyl-carrier-protein] synthase I: LNP23_05010, LNP23_05030, LNP23_05095, LNP23_16635; 3-oxoacyl-[acyl-carrier-protein] synthase II: fabF.
(22) 3-Oxotetradecanoyl-[acp] <=> (3R)-3-Hydroxytetradecanoyl-[acyl-carrier protein]. (3R)-3-Hydroxytetradecanoyl-[acyl-carrier protein] + NADP+ <=> 3-Oxotetradecanoyl-[acp] + NADPH + H+ (R04566, EC 1.1.1.100). Catalysed by 3-oxoacyl-[acyl-carrier protein] reductase: fabG.
(23) (3R)-3-Hydroxytetradecanoyl-[acyl-carrier protein] <=> trans-Tetradec-2-enoyl-[acp]. (3R)-3-Hydroxytetradecanoyl-[acyl-carrier protein] <=> trans-Tetradec-2-enoyl-[acp] + H2O (R04568, EC 4.2.1.59). Catalysed by 3-hydroxyacyl-[acyl-carrier-protein] dehydratase: LNP23_04970, LNP23_16630; UDP-3-O-[3-hydroxymyristoyl] N-acetylglucosamine deacetylase / 3-hydroxyacyl-[acyl-carrier-protein] dehydratase: LNP23_15785.
(24) trans-Tetradec-2-enoyl-[acp] <=> Tetradecanoyl-[acp]. Tetradecanoyl-[acp] + NAD+ <=> trans-Tetradec-2-enoyl-[acp] + NADH + H+ (R04966, EC 1.3.1.9). Catalysed by enoyl-[acyl-carrier protein] reductase / trans-2-enoyl-CoA reductase (NAD+): LNP23_14290; enoyl-[acyl-carrier protein] reductase II: LNP23_12540.
(25) Tetradecanoyl-[acp] + Malonyl-[acyl-carrier protein] => 3-Oxohexadecanoyl-[acp]. Tetradecanoyl-[acp] + Malonyl-[acyl-carrier protein] <=> 3-Oxohexadecanoyl-[acp] + CO2 + Acyl-carrier protein (R04968, EC 2.3.1.179, 2.3.1.41). Catalysed by 3-oxoacyl-[acyl-carrier-protein] synthase I: LNP23_05010, LNP23_05030, LNP23_05095, LNP23_16635; 3-oxoacyl-[acyl-carrier-protein] synthase II: fabF.
(26) 3-Oxohexadecanoyl-[acp] <=> (3R)-3-Hydroxypalmitoyl-[acyl-carrier protein]. (3R)-3-Hydroxypalmitoyl-[acyl-carrier protein] + NADP+ <=> 3-Oxohexadecanoyl-[acp] + NADPH + H+ (R04543, EC 1.1.1.100). Catalysed by 3-oxoacyl-[acyl-carrier protein] reductase: fabG.
(27) (3R)-3-Hydroxypalmitoyl-[acyl-carrier protein] <=> trans-Hexadec-2-enoyl-[acp]. (3R)-3-Hydroxypalmitoyl-[acyl-carrier protein] <=> trans-Hexadec-2-enoyl-[acp] + H2O (R04544, EC 4.2.1.59). Catalysed by 3-hydroxyacyl-[acyl-carrier-protein] dehydratase: LNP23_04970, LNP23_16630; UDP-3-O-[3-hydroxymyristoyl] N-acetylglucosamine deacetylase / 3-hydroxyacyl-[acyl-carrier-protein] dehydratase: LNP23_15785.
(28) trans-Hexadec-2-enoyl-[acp] <=> Hexadecanoyl-[acp]. Hexadecanoyl-[acp] + NAD+ <=> trans-Hexadec-2-enoyl-[acp] + NADH + H+ (R04969, EC 1.3.1.9). Catalysed by enoyl-[acyl-carrier protein] reductase / trans-2-enoyl-CoA reductase (NAD+): LNP23_14290; enoyl-[acyl-carrier protein] reductase II: LNP23_12540.

[Fatty acid biosynthesis, initiation (module M00082, complete in this genome)]
(1) Acetyl-CoA <=> Malonyl-CoA. ATP + Acetyl-CoA + HCO3- <=> ADP + Orthophosphate + Malonyl-CoA (R00742, EC 6.4.1.2). Catalysed by acetyl-CoA carboxylase, biotin carboxylase subunit: accC (LNP23_03150); acetyl-CoA carboxylase carboxyl transferase subunit alpha: LNP23_00250; acetyl-CoA carboxylase carboxyl transferase subunit beta: accD (LNP23_07155); acetyl-CoA carboxylase biotin carboxyl carrier protein: accB (LNP23_03155).
(2) Malonyl-CoA => Malonyl-[acyl-carrier protein]. Malonyl-CoA + Acyl-carrier protein <=> CoA + Malonyl-[acyl-carrier protein] (R01626, EC 2.3.1.39). Catalysed by [acyl-carrier-protein] S-malonyltransferase: fabD (LNP23_08500).
(3) From the substrate of step 1: Acetyl-CoA => Acetyl-[acyl-carrier protein]. Reaction R01624. No gene is listed for this step.
(4) Acetyl-[acyl-carrier protein] + Malonyl-[acyl-carrier protein] => Acetoacetyl-[acp]. Reaction R04355 (LNP23_05010, LNP23_05030, LNP23_05095, LNP23_16635, fabF), as in step 1 of module M00083.
- Alternative to steps 3-4: Acetyl-CoA + Malonyl-[acyl-carrier protein] => Acetoacetyl-[acp]. Acetyl-CoA + Malonyl-[acyl-carrier protein] <=> Acetoacetyl-[acp] + CoA + CO2 (R10707, EC 2.3.1.180). Catalysed by 3-oxoacyl-[acyl-carrier-protein] synthase III: LNP23_01290, LNP23_02240, LNP23_03160, LNP23_05070, LNP23_13115, LNP23_13130, LNP23_17735.

[Further reactions]
- Hexadecanoic acid => Palmitoyl-CoA. ATP + Hexadecanoic acid + CoA <=> AMP + Palmitoyl-CoA + Diphosphate (R01280, EC 6.2.1.3). Catalysed by long-chain-fatty-acid---CoA ligase: LNP23_20490.
- Acyl-[acyl-carrier protein] + Malonyl-[acyl-carrier protein] => 3-Oxoacyl-[acyl-carrier protein]. Acyl-[acyl-carrier protein] + Malonyl-[acyl-carrier protein] <=> 3-Oxoacyl-[acyl-carrier protein] + CO2 + Acyl-carrier protein (R02768, EC 2.3.1.179, 2.3.1.41). Catalysed by 3-oxoacyl-[acyl-carrier-protein] synthase I: LNP23_05010, LNP23_05030, LNP23_05095, LNP23_16635; 3-oxoacyl-[acyl-carrier-protein] synthase II: fabF.
- 3-Oxoacyl-[acyl-carrier protein] <=> (3R)-3-Hydroxyacyl-[acyl-carrier protein]. (3R)-3-Hydroxyacyl-[acyl-carrier protein] + NADP+ <=> 3-Oxoacyl-[acyl-carrier protein] + NADPH + H+ (R02767, EC 1.1.1.100). Catalysed by 3-oxoacyl-[acyl-carrier protein] reductase: fabG.
- (3R)-3-Hydroxyacyl-[acyl-carrier protein] <=> trans-2,3-Dehydroacyl-[acyl-carrier protein]. (3R)-3-Hydroxyacyl-[acyl-carrier protein] <=> trans-2,3-Dehydroacyl-[acyl-carrier protein] + H2O (R10208, EC 4.2.1.59). Catalysed by 3-hydroxyacyl-[acyl-carrier-protein] dehydratase: LNP23_04970, LNP23_16630; UDP-3-O-[3-hydroxymyristoyl] N-acetylglucosamine deacetylase / 3-hydroxyacyl-[acyl-carrier-protein] dehydratase: LNP23_15785.
- trans-2,3-Dehydroacyl-[acyl-carrier protein] <=> Acyl-[acyl-carrier protein]. Acyl-[acyl-carrier protein] + NAD+ <=> trans-2,3-Dehydroacyl-[acyl-carrier protein] + NADH + H+ (R01403, EC 1.3.1.9). Catalysed by enoyl-[acyl-carrier protein] reductase / trans-2-enoyl-CoA reductase (NAD+): LNP23_14290; enoyl-[acyl-carrier protein] reductase II: LNP23_12540.
- Hexadecanoyl-[acp] + Malonyl-[acyl-carrier protein] => 3-Oxostearoyl-[acp]. Hexadecanoyl-[acp] + Malonyl-[acyl-carrier protein] <=> 3-Oxostearoyl-[acp] + Acyl-carrier protein + CO2 (R07762, EC 2.3.1.179, 2.3.1.41). Catalysed by 3-oxoacyl-[acyl-carrier-protein] synthase I: LNP23_05010, LNP23_05030, LNP23_05095, LNP23_16635; 3-oxoacyl-[acyl-carrier-protein] synthase II: fabF.
- 3-Oxostearoyl-[acp] <=> (3R)-3-Hydroxyoctadecanoyl-[acyl-carrier protein]. 3-Oxostearoyl-[acp] + NADPH + H+ <=> (3R)-3-Hydroxyoctadecanoyl-[acyl-carrier protein] + NADP+ (R07763, EC 1.1.1.100). Catalysed by 3-oxoacyl-[acyl-carrier protein] reductase: fabG.
- (3R)-3-Hydroxyoctadecanoyl-[acyl-carrier protein] <=> (2E)-Octadecenoyl-[acp]. (3R)-3-Hydroxyoctadecanoyl-[acyl-carrier protein] <=> (2E)-Octadecenoyl-[acp] + H2O (R07764, EC 2.3.1.-, 4.2.1.-). Catalysed by 3-hydroxyacyl-[acyl-carrier-protein] dehydratase: LNP23_04970, LNP23_16630.
- (2E)-Octadecenoyl-[acp] <=> Octadecanoyl-[acyl-carrier protein]. (2E)-Octadecenoyl-[acp] + NADH + H+ <=> Octadecanoyl-[acyl-carrier protein] + NAD+ (R07765, EC 1.3.1.9). Catalysed by enoyl-[acyl-carrier protein] reductase II: LNP23_12540.
- Octadecanoyl-[acyl-carrier protein] => Oleoyl-[acyl-carrier protein]. Octadecanoyl-[acyl-carrier protein] + 2 Reduced ferredoxin + Oxygen + 2 H+ <=> Oleoyl-[acyl-carrier protein] + 2 Oxidized ferredoxin + 2 H2O (R03370, EC 1.14.19.2). Catalysed by acyl-[acyl-carrier protein] desaturase: LNP23_04415.
- Hexadecanoyl-[acp] => Hexadecenoyl-[acyl-carrier protein]. Hexadecanoyl-[acp] + 2 Reduced ferredoxin + Oxygen + 2 H+ <=> Hexadecenoyl-[acyl-carrier protein] + 2 Oxidized ferredoxin + 2 H2O (R08161, EC 1.14.19.2). Catalysed by acyl-[acyl-carrier protein] desaturase: LNP23_04415.
- Long-chain fatty acid => Long-chain acyl-CoA. ATP + Long-chain fatty acid + CoA <=> AMP + Diphosphate + Long-chain acyl-CoA (R00390, EC 6.2.1.3). Catalysed by long-chain-fatty-acid---CoA ligase: LNP23_20490.

[Other genes on the map]
- LNP23_05015: phosphopantetheine-binding protein [K02078]
- LNP23_05090: phosphopantetheine-binding protein [K02078]
- LNP23_05290: acyl carrier protein [K02078]
- LNP23_16640: acyl carrier protein [K02078]
- LNP23_18610: phosphopantetheine-binding protein [K02078]

[Modules complete in this genome]
- beta-Oxidation, acyl-CoA synthesis (M00086)
- Fatty acid biosynthesis, initiation (M00082)
- Fatty acid biosynthesis, elongation (M00083)
